Organism: Candidatus Portiera aleyrodidarum BT-QVLC, genome GCF_000298385.1 (Gammaproteobacteria); 21 of 21 orthologous groups of one pathway present.

- RpsA, Ribosomal protein S1 (COG0539): PAQ_RS00770 (WP_014895056.1, 514 aa)
- RpsB, Ribosomal protein S2 (COG0052): PAQ_RS00905 (WP_014895083.1, 221 aa)
- RpsC, Ribosomal protein S3 (COG0092): PAQ_RS00425 (WP_014894996.1, 226 aa)
- RpsD, Ribosomal protein S4 or related protein (COG0522): PAQ_RS00510 (WP_014895013.1, 203 aa)
- RpsE, Ribosomal protein S5 (COG0098): PAQ_RS00480 (WP_014895007.1, 171 aa)
- RpsF, Ribosomal protein S6 (COG0360): PAQ_RS00630 (WP_014975217.1, 113 aa)
- RpsG, Ribosomal protein S7 (COG0049): PAQ_RS00375 (WP_014894986.1, 157 aa)
- RpsH, Ribosomal protein S8 (COG0096): PAQ_RS00465 (WP_014895004.1, 127 aa)
- RpsI, Ribosomal protein S9 (COG0103): PAQ_RS01355 (WP_014895153.1, 127 aa)
- RpsJ, Ribosomal protein S10 (COG0051): PAQ_RS00390 (WP_014894989.1, 104 aa)
- RpsK, Ribosomal protein S11 (COG0100): PAQ_RS00505 (WP_014895012.1, 130 aa)
- RpsL, Ribosomal protein S12 (COG0048): PAQ_RS00370 (WP_014894985.1, 122 aa)
- RpsM, Ribosomal protein S13 (COG0099): PAQ_RS00500 (WP_014895011.1, 116 aa)
- RpsN, Ribosomal protein S14 (COG0199): PAQ_RS00460 (WP_014943234.1, 101 aa)
- RpsO, Ribosomal protein S15P/S13E (COG0184): PAQ_RS00700 (WP_014895046.1, 86 aa)
- RpsP, Ribosomal protein S16 (COG0228): PAQ_RS01450 (WP_014895169.1, 82 aa)
- RpsQ, Ribosomal protein S17 (COG0186): PAQ_RS00440 (WP_014943232.1, 83 aa)
- RpsR, Ribosomal protein S18 (COG0238): PAQ_RS00635 (WP_014895035.1, 79 aa)
- RpsS, Ribosomal protein S19 (COG0185): PAQ_RS00415 (WP_014894994.1, 92 aa)
- RpsT, Ribosomal protein S20 (COG0268): PAQ_RS00540 (WP_014895019.1, 79 aa)
- RpsU, Ribosomal protein S21 (COG0828): PAQ_RS00655 (WP_014895039.1, 71 aa)

Pathway or system: Ribosome 30S subunit.
